Organism: Plasmodium falciparum. Proteins placed by automatic annotation (unreviewed entries).

Sub-pathway: protoheme from protoporphyrin-IX
Step 1 of 1: protoporphyrin ferrochelatase (EC 4.98.1.1). Genes: hem8 (Q8IFR0)
  heme b + 2 H(+) = protoporphyrin IX + Fe(2+) [RHEA:22584]

Pathway: protoheme biosynthesis (porphyrin-containing compound metabolism) in Plasmodium falciparum.
